Purine salvage in Agrobacterium fabrum C58

Genome GCF_000092025.1 (Alphaproteobacteria); 3 of 5 orthologous groups present.

- XapA, Purine nucleoside phosphorylase (COG0005; EC 2.4.2.1): ATU_RS00630 (WP_010970670.1, 266 aa)
  (1) a purine D-ribonucleoside + phosphate = a purine nucleobase + alpha-D-ribose 1-phosphate. (2) a purine 2'-deoxy-D-ribonucleoside + phosphate = a purine nucleobase + 2-deoxy-alpha-D-ribose 1-phosphate
- Apt, Adenine/guanine phosphoribosyltransferases (COG0503; EC 2.4.2.7): ATU_RS08475 (WP_010971829.1, 165 aa), ATU_RS10910 (WP_010972163.1, 180 aa), ATU_RS20765 (WP_010973841.1, 235 aa)
  AMP + diphosphate = 5-phospho-alpha-D-ribose 1-diphosphate + adenine
- HptA, Hypoxanthine-guanine phosphoribosyltransferase (COG0634; EC 2.4.2.8): ATU_RS16725 (WP_003497442.1, 180 aa)
  IMP + diphosphate = hypoxanthine + 5-phospho-alpha-D-ribose 1-diphosphate
Not found in this genome: DeoD (COG0813), Hpt1 (COG2236)
